Clusters of the STRING functional association network
Organism: Oryza barthii

Mixed, incl. GDP-mannose metabolic process, and GDP-L-fucose synthase activity: A0A0D3EM06, A0A0D3EW78, A0A0D3F4S5, A0A0D3F8V8, A0A0D3FDT1, A0A0D3FF94, A0A0D3FGP8, A0A0D3FHT1, A0A0D3FUV5, A0A0D3G1V5, A0A0D3GCI9, A0A0D3GHY0, A0A0D3GJD6, A0A0D3GJD7, A0A0D3GMX7, A0A0D3GT71, A0A0D3GXR4, A0A0D3GXR7, A0A0D3HER0
GDP-mannose metabolic process, and GDP-L-fucose synthase activity: A0A0D3EW78, A0A0D3F4S5, A0A0D3F8V8, A0A0D3FF94, A0A0D3FGP8, A0A0D3FHT1, A0A0D3FUV5, A0A0D3G1V5, A0A0D3GCI9, A0A0D3GHY0, A0A0D3GJD6, A0A0D3GJD7, A0A0D3GXR7
Mannoprotein metabolic process, and Chitobiosyldiphosphodolichol beta-mannosyltransferase ALG1-like: A0A0D3FF94, A0A0D3FGP8, A0A0D3G1V5, A0A0D3GHY0, A0A0D3GXR7
Capsule organization, and UDP-D-xylose metabolic process: A0A0D3FGY9, A0A0D3G0E3, A0A0D3GM34, A0A0D3GW06, A0A0D3HVK9
Mixed, incl. Regulation of chlorophyll biosynthetic process, and PB1 domain: A0A0D3FBC9, A0A0D3FWH6, A0A0D3G4C3, A0A0D3GNW9, A0A0D3HSZ8
Galactose catabolism, and UDP-N-acetylglucosamine diphosphorylase activity: A0A0D3EY75, A0A0D3F6T0, A0A0D3F6W3, A0A0D3FG08, A0A0D3FQG6, A0A0D3FQZ8, A0A0D3FVG9, A0A0D3FWL4, A0A0D3FWL6, A0A0D3FZY7, A0A0D3G095, A0A0D3GAW6, A0A0D3GDN0, A0A0D3GKH9, A0A0D3GNK3, A0A0D3GSK3, A0A0D3GWA9, A0A0D3GXF7, A0A0D3GZM6, A0A0D3H3I6, A0A0D3H571, A0A0D3H979
Galactose catabolism, and UDP-N-acetylgalactosamine metabolic process: A0A0D3EY75, A0A0D3F6T0, A0A0D3FG08, A0A0D3FQZ8, A0A0D3FVG9, A0A0D3FWL4, A0A0D3FWL6, A0A0D3FZY7, A0A0D3G095, A0A0D3GDN0, A0A0D3GKH9, A0A0D3GSK3, A0A0D3GWA9, A0A0D3GXF7, A0A0D3H3I6, A0A0D3H979
Mixed, incl. UDP-N-acetylgalactosamine metabolic process, and Polysome binding: A0A0D3EY75, A0A0D3F6T0, A0A0D3FQZ8, A0A0D3GDN0, A0A0D3GXF7
Aldose 1-epimerase activity, and Gfo/Idh/MocA-like oxidoreductase, N-terminal: A0A0D3FWL6, A0A0D3FZY7, A0A0D3GKH9, A0A0D3GWA9, A0A0D3H3I6
Glycogen breakdown (glycogenolysis), and Anthocyanidin reductase activity: A0A0D3EPQ3, A0A0D3EX04, A0A0D3F7S7, A0A0D3FEQ0, A0A0D3FXZ3, A0A0D3G002, A0A0D3G7W1, A0A0D3GJC4, A0A0D3GT76, A0A0D3GX07, A0A0D3H8F4
Mixed, incl. Inositol phosphoceramide metabolic process, and Ufd1-like, Nn domain: A0A0D3F7S7, A0A0D3G002, A0A0D3G7W1, A0A0D3GJC4, A0A0D3H8F4
UDP-glucuronate 4-epimerase activity, and Mucilage biosynthetic process: A0A0D3FBG5, A0A0D3FJS9, A0A0D3G038, A0A0D3GKR9, A0A0D3H8M0
GPI anchor metabolic process, and Oligosaccharide-lipid intermediate biosynthetic process: A0A0D3EK44, A0A0D3EKY7, A0A0D3EM09, A0A0D3EPJ4, A0A0D3EQH0, A0A0D3ESJ3, A0A0D3EVV0, A0A0D3EWS9, A0A0D3EXL5, A0A0D3EZQ0, A0A0D3F0I6, A0A0D3F0N0, A0A0D3F2I9, A0A0D3F501, A0A0D3F6W7, A0A0D3F7R7, A0A0D3F938, A0A0D3F940, A0A0D3F9F3, A0A0D3FB94, A0A0D3FEL8, A0A0D3FH62, A0A0D3FJ46, A0A0D3FJG9, A0A0D3FJY8, A0A0D3FLM8, A0A0D3FLN0, A0A0D3FM90, A0A0D3FPW0, A0A0D3FQR4, A0A0D3FQU1, A0A0D3FYJ9, A0A0D3FZ84, A0A0D3G1R7, A0A0D3G3N0, A0A0D3G4M0, A0A0D3G4M2, A0A0D3G5J1, A0A0D3GED5, A0A0D3GMM6, A0A0D3GPG5, A0A0D3GR25, A0A0D3GUK5, A0A0D3H4D6, A0A0D3HBM1, A0A0D3HC11, A0A0D3HE24, A0A0D3HFU0, A0A0D3HGC2, A0A0D3HLT4, A0A0D3HQE8, A0A0D3HUR5, A0A0D3HWE0, A0A0D3HX74
GPI anchor metabolic process: A0A0D3EQH0, A0A0D3ESJ3, A0A0D3EWS9, A0A0D3EXL5, A0A0D3EZQ0, A0A0D3F2I9, A0A0D3F6W7, A0A0D3F7R7, A0A0D3F940, A0A0D3FB94, A0A0D3FJ46, A0A0D3FJG9, A0A0D3FLM8, A0A0D3FLN0, A0A0D3FM90, A0A0D3G1R7, A0A0D3G3N0, A0A0D3G4M0, A0A0D3G4M2, A0A0D3G5J1, A0A0D3GED5, A0A0D3GPG5, A0A0D3H4D6, A0A0D3HBM1, A0A0D3HC11, A0A0D3HE24, A0A0D3HFU0, A0A0D3HLT4, A0A0D3HUR5, A0A0D3HWE0, A0A0D3HX74
Glycosylphosphatidylinositol (GPI)-anchor biosynthesis: A0A0D3EQH0, A0A0D3ESJ3, A0A0D3EWS9, A0A0D3EXL5, A0A0D3EZQ0, A0A0D3F2I9, A0A0D3F6W7, A0A0D3F7R7, A0A0D3F940, A0A0D3FB94, A0A0D3FJ46, A0A0D3FLM8, A0A0D3FLN0, A0A0D3FM90, A0A0D3G1R7, A0A0D3G3N0, A0A0D3G5J1, A0A0D3GPG5, A0A0D3H4D6, A0A0D3HBM1, A0A0D3HC11, A0A0D3HE24, A0A0D3HLT4, A0A0D3HUR5, A0A0D3HWE0, A0A0D3HX74
Glycosylphosphatidylinositol (GPI)-anchor biosynthesis: A0A0D3ESJ3, A0A0D3EWS9, A0A0D3EXL5, A0A0D3F2I9, A0A0D3F940, A0A0D3FB94, A0A0D3H4D6, A0A0D3HBM1, A0A0D3HC11, A0A0D3HLT4
Protein localization to cell surface, and Glycosylphosphatidylinositol (GPI)-anchor biosynthesis: A0A0D3ESJ3, A0A0D3EXL5, A0A0D3F2I9, A0A0D3F940, A0A0D3HLT4
Synthesis of glycosylphosphatidylinositol (GPI): A0A0D3EZQ0, A0A0D3F7R7, A0A0D3FJ46, A0A0D3FLM8, A0A0D3FLN0, A0A0D3FM90, A0A0D3G1R7, A0A0D3G3N0, A0A0D3G5J1, A0A0D3GPG5, A0A0D3HE24, A0A0D3HWE0, A0A0D3HX74
Mixed, incl. Phosphatidylinositol N-acetylglucosaminyltransferase activity, and PIG-P: A0A0D3F7R7, A0A0D3FLN0, A0A0D3G1R7, A0A0D3G3N0, A0A0D3G5J1, A0A0D3GPG5
Per1-like, and PGAP5/Cdc1/Ted1: A0A0D3FJG9, A0A0D3G4M0, A0A0D3G4M2, A0A0D3GED5, A0A0D3HFU0
Mixed, incl. Oligosaccharide-lipid intermediate biosynthetic process, and Dolichyldiphosphatase activity: A0A0D3EK44, A0A0D3EKY7, A0A0D3EM09, A0A0D3EVV0, A0A0D3F0I6, A0A0D3F0N0, A0A0D3F501, A0A0D3F938, A0A0D3F9F3, A0A0D3FEL8, A0A0D3FH62, A0A0D3FJY8, A0A0D3FQR4, A0A0D3FQU1, A0A0D3FYJ9, A0A0D3FZ84, A0A0D3GMM6, A0A0D3HQE8
Mixed, incl. Oligosaccharide-lipid intermediate biosynthetic process, and alpha-1,3-mannosyltransferase activity: A0A0D3EK44, A0A0D3EKY7, A0A0D3EM09, A0A0D3F501, A0A0D3F938, A0A0D3FEL8, A0A0D3FJY8, A0A0D3FQR4, A0A0D3FQU1, A0A0D3FYJ9, A0A0D3GMM6
GPI mannosyltransferase, and alpha-1,3-mannosyltransferase activity: A0A0D3EK44, A0A0D3EKY7, A0A0D3FQR4, A0A0D3FQU1, A0A0D3FYJ9
Mixed, incl. S-locus receptor kinase, C-terminal, and EGF domain, unclasssified subfamily: A0A0D3EIV4, A0A0D3EQX9, A0A0D3FBU3, A0A0D3FU79, A0A0D3HAZ0
Mixed, incl. Dolichyldiphosphatase activity, and Phytol/farnesol kinase: A0A0D3EVV0, A0A0D3F0I6, A0A0D3F0N0, A0A0D3F9F3, A0A0D3FH62, A0A0D3FZ84, A0A0D3HQE8
Glycosyl hydrolase family 1, and UDP-galactosyltransferase activity: A0A0D3EN18, A0A0D3EPE1, A0A0D3EUX2, A0A0D3EVD7, A0A0D3EVD8, A0A0D3EXD4, A0A0D3EY81, A0A0D3F605, A0A0D3F638, A0A0D3FA49, A0A0D3FBQ2, A0A0D3FFD3, A0A0D3FFF6, A0A0D3FGP6, A0A0D3FI18, A0A0D3FIS5, A0A0D3FVN2, A0A0D3FVQ7, A0A0D3FW81, A0A0D3FWZ3, A0A0D3FWZ7, A0A0D3FWZ8, A0A0D3FX00, A0A0D3FX04, A0A0D3FX05, A0A0D3FX47, A0A0D3FXW6, A0A0D3FXW9, A0A0D3G6Q3, A0A0D3G6Q6, A0A0D3G6Q9, A0A0D3GFF3, A0A0D3GFZ0, A0A0D3GJF5, A0A0D3GK10, A0A0D3GUG0, A0A0D3GYP0, A0A0D3H201, A0A0D3H700, A0A0D3H8C7, A0A0D3H8C9, A0A0D3H8T1, A0A0D3H9C8, A0A0D3HC84, A0A0D3HIG8, A0A0D3HJ06, A0A0D3HPZ5, A0A0D3HTT1
Glycosyl hydrolase family 1, and Glycoside hydrolase family 9, His active site: A0A0D3EN18, A0A0D3EPE1, A0A0D3EUX2, A0A0D3EVD7, A0A0D3EVD8, A0A0D3EXD4, A0A0D3EY81, A0A0D3F605, A0A0D3FA49, A0A0D3FFD3, A0A0D3FI18, A0A0D3FIS5, A0A0D3FVN2, A0A0D3FW81, A0A0D3FWZ3, A0A0D3FWZ7, A0A0D3FWZ8, A0A0D3FX00, A0A0D3FX04, A0A0D3FX05, A0A0D3FX47, A0A0D3FXW6, A0A0D3FXW9, A0A0D3G6Q3, A0A0D3G6Q6, A0A0D3G6Q9, A0A0D3GFF3, A0A0D3GFZ0, A0A0D3GJF5, A0A0D3GK10, A0A0D3GUG0, A0A0D3H201, A0A0D3H8C9, A0A0D3H8T1, A0A0D3H9C8, A0A0D3HC84, A0A0D3HJ06
Glycosyl hydrolase family 1, and Glycosyl hydrolases family 32: A0A0D3EN18, A0A0D3EPE1, A0A0D3EUX2, A0A0D3EVD7, A0A0D3EXD4, A0A0D3EY81, A0A0D3F605, A0A0D3FA49, A0A0D3FFD3, A0A0D3FIS5, A0A0D3FVN2, A0A0D3FW81, A0A0D3FWZ3, A0A0D3FWZ7, A0A0D3FWZ8, A0A0D3FX00, A0A0D3FX04, A0A0D3FX05, A0A0D3FXW6, A0A0D3FXW9, A0A0D3G6Q3, A0A0D3G6Q9, A0A0D3GFZ0, A0A0D3GJF5, A0A0D3GK10, A0A0D3GUG0, A0A0D3H201, A0A0D3H8C9, A0A0D3H8T1, A0A0D3HC84, A0A0D3HJ06
Glycosyl hydrolase family 1, and Glycosyl hydrolases family 32: A0A0D3EN18, A0A0D3EPE1, A0A0D3EUX2, A0A0D3EXD4, A0A0D3EY81, A0A0D3F605, A0A0D3FA49, A0A0D3FFD3, A0A0D3FIS5, A0A0D3FVN2, A0A0D3FW81, A0A0D3FWZ7, A0A0D3FX00, A0A0D3FXW6, A0A0D3FXW9, A0A0D3G6Q3, A0A0D3G6Q9, A0A0D3GFZ0, A0A0D3GJF5, A0A0D3GK10, A0A0D3GUG0, A0A0D3H201, A0A0D3H8C9, A0A0D3H8T1, A0A0D3HC84, A0A0D3HJ06
Glycosyl hydrolase family 1, and Carbohydrate storage: A0A0D3EN18, A0A0D3EPE1, A0A0D3EXD4, A0A0D3EY81, A0A0D3F605, A0A0D3FFD3, A0A0D3FIS5, A0A0D3FVN2, A0A0D3FW81, A0A0D3FX00, A0A0D3FXW6, A0A0D3G6Q3, A0A0D3G6Q9, A0A0D3GFZ0, A0A0D3GK10, A0A0D3GUG0, A0A0D3H201, A0A0D3HC84
Glycosyl hydrolase family 1, and Carbohydrate storage: A0A0D3EN18, A0A0D3EPE1, A0A0D3FFD3, A0A0D3FIS5, A0A0D3FVN2, A0A0D3FW81, A0A0D3FXW6, A0A0D3G6Q3, A0A0D3G6Q9, A0A0D3GFZ0, A0A0D3GK10, A0A0D3GUG0, A0A0D3HC84
Carbohydrate storage, and Glycosyl hydrolases family 1, N-terminal conserved site: A0A0D3FIS5, A0A0D3FVN2, A0A0D3G6Q9, A0A0D3GFZ0, A0A0D3GK10
Mixed, incl. Cytosine C-5 DNA demethylase activity, and Ricin B-like lectins: A0A0D3EVD8, A0A0D3FI18, A0A0D3FX47, A0A0D3G6Q6, A0A0D3GFF3
Mixed, incl. QWRF family, and Receptor-like protein 23-like: A0A0D3EJU6, A0A0D3EX87, A0A0D3EXA3, A0A0D3EXA8, A0A0D3F2C8, A0A0D3FBI9, A0A0D3GIQ3, A0A0D3H7R1
Digalactosyldiacylglycerol synthase 1/2, and Monogalactosyldiacylglycerol (MGDG) synthase: A0A0D3F638, A0A0D3FBQ2, A0A0D3FFF6, A0A0D3FGP6, A0A0D3FVQ7, A0A0D3GYP0, A0A0D3H700, A0A0D3H8C7, A0A0D3HIG8, A0A0D3HPZ5
Monogalactosyldiacylglycerol (MGDG) synthase, and Digalactosyldiacylglycerol synthase activity: A0A0D3FBQ2, A0A0D3FGP6, A0A0D3H700, A0A0D3HIG8, A0A0D3HPZ5
Glycosphingolipid metabolism, and Fucosidase activity: A0A0D3EJH3, A0A0D3EPK5, A0A0D3EQH4, A0A0D3EX93, A0A0D3EYR7, A0A0D3F0J8, A0A0D3F2I8, A0A0D3F721, A0A0D3FHU4, A0A0D3FHX1, A0A0D3FJ61, A0A0D3FMY4, A0A0D3FWL7, A0A0D3FYV8, A0A0D3G8I6, A0A0D3GA96, A0A0D3GI21, A0A0D3GQI7, A0A0D3GSP9, A0A0D3GSX4, A0A0D3GSX5, A0A0D3GUZ2, A0A0D3GV64, A0A0D3H913, A0A0D3HB99, A0A0D3HCG0, A0A0D3HCG4, A0A0D3HF26, A0A0D3HF29, A0A0D3HF64
Other glycan degradation, and Glycoside hydrolase, family 27: A0A0D3EJH3, A0A0D3EQH4, A0A0D3EX93, A0A0D3EYR7, A0A0D3F2I8, A0A0D3FHX1, A0A0D3FJ61, A0A0D3FMY4, A0A0D3FWL7, A0A0D3FYV8, A0A0D3GA96, A0A0D3GI21, A0A0D3GQI7, A0A0D3GSP9, A0A0D3GSX4, A0A0D3GSX5, A0A0D3GUZ2, A0A0D3H913, A0A0D3HB99, A0A0D3HCG0, A0A0D3HCG4, A0A0D3HF26, A0A0D3HF29, A0A0D3HF64
Alpha-galactosidase activity, and Keratan sulfate degradation: A0A0D3EQH4, A0A0D3EX93, A0A0D3EYR7, A0A0D3F2I8, A0A0D3FJ61, A0A0D3FWL7, A0A0D3GA96, A0A0D3GI21, A0A0D3GQI7, A0A0D3GSP9, A0A0D3GUZ2, A0A0D3HB99, A0A0D3HF26, A0A0D3HF29, A0A0D3HF64
Mixed, incl. Alpha galactosidase A, and Galactose mutarotase-like: A0A0D3EYR7, A0A0D3F2I8, A0A0D3FWL7, A0A0D3GA96, A0A0D3GI21, A0A0D3GSP9, A0A0D3GUZ2, A0A0D3HB99, A0A0D3HF26, A0A0D3HF29
